One subsystem of Path2Models BMID000000142840, a genome-scale metabolic model of Puccinia graminis f. sp. tritici (strain CRL 75-36-700-3 / race SCCL): 18 reactions and 15 genes.
The model assigns no subsystems; reactions are grouped by the KEGG pathway of their KEGG reaction, so a group may be only a fragment of its pathway. Arrows are two-way because the pipeline did not curate directions.

1. acyl-CoA: phytosphingosine N-acyltransferase, EC 2.3.1.24
   CoA + N-acyl-4-hydroxysphinganine <=> acyl-CoA + 4-hydroxysphinganine  (intracellular)
   Genes: PGTG_08688 or PGTG_08714

2. acyl-CoA:sphingosine N-acyltransferase, EC 2.3.1.24
   H(+) + CoA + N-acyl-sphinganine <=> sphinganine + acyl-CoA  (intracellular)
   Genes: PGTG_08688 or PGTG_08714

3. N-acylsphingosine amidohydrolase, EC 3.5.1.23
   H2O + N-acyl-sphinganine <=> sphinganine + fatty acid anion  (intracellular)
   Genes: PGTG_09700 or PGTG_14750 or PGTG_17116

4. Phytoceramide amidohydrolase, EC 3.5.1.23
   H2O + N-acyl-4-hydroxysphinganine <=> fatty acid anion + 4-hydroxysphinganine  (intracellular)
   Genes: PGTG_08688 or PGTG_08714

5. Sphinganine, NADPH: oxygen oxidoreductase (4-hydroxylating), EC 1.14.-.-, 1.14.13.169
   H2O + NADP(+) + 4-hydroxysphinganine <=> H(+) + sphinganine + dioxygen + NADPH  (intracellular)
   Genes: PGTG_13207

6. R06519, EC 1.14.-.-
   AH2 + dioxygen + N-acyl-sphinganine <=> N-acylsphingosine + 2 H2O + an oxidized electron acceptor  (intracellular)
   Genes: PGTG_07554

7. Sphingomyelin cholinephosphohydrolase, EC 3.1.4.12, 3.1.4.3
   H2O + N-acyl-sphingosylphosphocholine <=> H(+) + N-acylsphingosine + choline phosphate  (intracellular)
   Genes: PGTG_15615

8. UDP-glucose:N-acylsphingosine D-glucosyltransferase, EC 2.4.1.80
   H(+) + UDP + beta-D-glucosyl-(1<->1)-ceramide <=> N-acylsphingosine + UDP-D-glucose(2-)  (intracellular)
   Genes: PGTG_21479

9. CDP-choline:N-acylsphingosine cholinephosphotransferase, EC 2.7.8.3
   H(+) + CMP + N-acyl-sphingosylphosphocholine <=> N-acylsphingosine + CDP-choline(1-)  (intracellular)
   Genes: PGTG_15615

10. ceramide:phosphatidylcholine cholinephosphotransferase, EC 2.7.8.27, 2.7.8.3
   N-acylsphingosine + a 1,2-diacyl-sn-glycero-3-phosphocholine <=> N-acyl-sphingosylphosphocholine + 1,2-diacyl-sn-glycerol  (intracellular)
   Genes: PGTG_15615

11. D-Glucosyl-N-acylsphingosine glucohydrolase, EC 3.2.1.45, 3.2.1.62
   H2O + beta-D-glucosyl-(1<->1)-ceramide <=> N-acylsphingosine + D-glucopyranose  (intracellular)
   Genes: PGTG_21479

12. Dihydroceramide, NADPH: oxygen oxidoreductase (4-hydroxylating)
   H2O + NADP(+) + N-acyl-4-hydroxysphinganine <=> H(+) + dioxygen + NADPH + N-acyl-sphinganine  (intracellular)
   Genes: PGTG_13207

13. ATP:sphinganine 1-phosphotransferase, EC 2.7.1.91
   H(+) + (2S,3R)-2-azaniumyl-3-hydroxyoctadecyl phosphate + ADP <=> ATP + sphinganine  (intracellular)
   Genes: PGTG_01874

14. Palmitoyl-CoA:L-serine C-palmitoyltransferase (decarboxylating), EC 2.3.1.50
   H(+) + L-serine + palmitoyl-CoA <=> CoA + CO(2) + 3-dehydro-D-sphinganine  (intracellular)
   Genes: PGTG_01770 or PGTG_11219 or PGTG_20626

15. Digalactosylceramide galactohydrolase, EC 3.2.1.22
   H2O + lactosyl-N-acylsphingosine <=> D-galactosyl-N-acylsphingosine + D-galactopyranose  (intracellular)
   Genes: PGTG_14781

16. Sphinganine-1-phosphate pamlmitaldehyde-lyase, EC 4.1.2.27
   (2S,3R)-2-azaniumyl-3-hydroxyoctadecyl phosphate <=> phosphoethanolamine + hexadecanal  (intracellular)
   Genes: PGTG_02329

17. sphingosine-1-phosphate palmitaldehyde-lyase (phosphoethanolamine-forming), EC 4.1.2.-, 4.1.2.27
   trans-hexadec-2-enal + phosphoethanolamine <=> sphingosine 1-phosphate  (intracellular)
   Genes: PGTG_02329

18. ATP:sphingosine 1-phosphotransferase, EC 2.7.1.91
   H(+) + sphingosine 1-phosphate + ADP <=> sphingosine(1+) + ATP  (intracellular)
   Genes: PGTG_01874

Subsystem: Sphingolipid metabolism